One subsystem of EMBL GEMs Tropicimonas isoalkanivorans DSM 19548, a genome-scale metabolic model of Tropicimonas isoalkanivorans DSM 19548: 4 reactions and 4 genes.
The model file names no subsystems; reactions are grouped by the subsystem or pathway that their identifiers have in BiGG, VMH, KEGG or MetaCyc, so a group may be only a fragment of its pathway.

reaction | equation | compartment | EC | gene rule | PMID
Glycine C acetyltransferase  irreversible | L-2-Amino-3-oxobutanoate + CoA => Acetyl-CoA + Glycine | cytosol | 2.3.1.37 | WP_093362174.1 | -
HSDx | L-Homoserine + NAD+ <=> L-Aspartate 4-semialdehyde + H+ + NADH | cytosol | 1.1.1.3 | WP_093360852.1 | -
L-allo-Threonine Aldolase | L-Allo-threonine => Acetaldehyde + Glycine | cytosol | 4.1.2.5 | WP_093362507.1 or WP_093362848.1 | -
Threonine aldolase | L-Threonine => Acetaldehyde + Glycine | cytosol | 4.1.2.5 | WP_093362507.1 or WP_093362848.1 | -

Subsystem: Glycine, serine, alanine, and threonine metabolism